Lysine biosynthesis - Peribacillus butanolivorans
KEGG pathway pbut00300
Organism: Peribacillus butanolivorans (Prokaryotes > Bacteria > Bacilli > Peribacillus)
The steps and any description are KEGG's general ones. This genome's genes are matched to them by orthology.
Class: Metabolism > Amino acid metabolism

Lysine biosynthesis, acetyl-DAP pathway, aspartate => lysine (module M00525, complete in this genome):
1. L-Aspartate => 4-Phospho-L-aspartate. ATP + L-Aspartate <=> ADP + 4-Phospho-L-aspartate (R00480, EC 2.7.2.4). Catalysed by aspartate kinase: DTO10_04755, DTO10_14315, DTO10_20870.
2. 4-Phospho-L-aspartate => L-Aspartate 4-semialdehyde. L-Aspartate 4-semialdehyde + Orthophosphate + NADP+ <=> 4-Phospho-L-aspartate + NADPH + H+ (R02291, EC 1.2.1.11). Catalysed by aspartate-semialdehyde dehydrogenase: asd (DTO10_20865).
3. L-Aspartate 4-semialdehyde => (2S,4S)-4-Hydroxy-2,3,4,5-tetrahydrodipicolinate. L-Aspartate 4-semialdehyde + Pyruvate <=> (2S,4S)-4-Hydroxy-2,3,4,5-tetrahydrodipicolinate + H2O (R10147, EC 4.3.3.7). Catalysed by 4-hydroxy-tetrahydrodipicolinate synthase: DTO10_20875.
4. (2S,4S)-4-Hydroxy-2,3,4,5-tetrahydrodipicolinate => 2,3,4,5-Tetrahydrodipicolinate. 2,3,4,5-Tetrahydrodipicolinate + NAD+ + H2O <=> (2S,4S)-4-Hydroxy-2,3,4,5-tetrahydrodipicolinate + NADH + H+ (R04198, EC 1.17.1.8). Catalysed by 4-hydroxy-tetrahydrodipicolinate reductase: DTO10_02205. Alternatively: 2,3,4,5-Tetrahydrodipicolinate + NADP+ + H2O <=> (2S,4S)-4-Hydroxy-2,3,4,5-tetrahydrodipicolinate + NADPH + H+ (R04199, EC 1.17.1.8). Catalysed by 4-hydroxy-tetrahydrodipicolinate reductase: DTO10_02205.
5. 2,3,4,5-Tetrahydrodipicolinate => N-Acetyl-L-2-amino-6-oxopimelate. 2,3,4,5-Tetrahydrodipicolinate + Acetyl-CoA + H2O <=> N-Acetyl-L-2-amino-6-oxopimelate + CoA (R04364, EC 2.3.1.89). Catalysed by tetrahydrodipicolinate N-acetyltransferase: dapD (DTO10_19655).
6. N-Acetyl-L-2-amino-6-oxopimelate => N6-Acetyl-LL-2,6-diaminoheptanedioate. Reaction R04467. No gene is listed for this step.
7. N6-Acetyl-LL-2,6-diaminoheptanedioate <=> LL-2,6-Diaminoheptanedioate. N6-Acetyl-LL-2,6-diaminoheptanedioate + H2O <=> Acetate + LL-2,6-Diaminoheptanedioate (R02733, EC 3.5.1.47). Catalysed by N-acetyldiaminopimelate deacetylase: DTO10_19660.
8. LL-2,6-Diaminoheptanedioate <=> meso-2,6-Diaminoheptanedioate (R02735, EC 5.1.1.7). Catalysed by diaminopimelate epimerase: DTO10_01220.
9. meso-2,6-Diaminoheptanedioate => L-Lysine. meso-2,6-Diaminoheptanedioate <=> L-Lysine + CO2 (R00451, EC 4.1.1.20). Catalysed by diaminopimelate decarboxylase: lysA (DTO10_02615).

Lysine biosynthesis, succinyl-DAP pathway, aspartate => lysine (module M00016, partly present):
1. L-Aspartate => 4-Phospho-L-aspartate. Reaction R00480 (DTO10_04755, DTO10_14315, DTO10_20870), as in step 1 of module M00525.
2. 4-Phospho-L-aspartate => L-Aspartate 4-semialdehyde. Reaction R02291 (asd), as in step 2 of module M00525.
3. L-Aspartate 4-semialdehyde => (2S,4S)-4-Hydroxy-2,3,4,5-tetrahydrodipicolinate. Reaction R10147 (DTO10_20875), as in step 3 of module M00525.
4. (2S,4S)-4-Hydroxy-2,3,4,5-tetrahydrodipicolinate => 2,3,4,5-Tetrahydrodipicolinate. Reaction R04198 (DTO10_02205), as in step 4 of module M00525. Alternatively: Reaction R04199 (DTO10_02205), as in step 4 of module M00525.
5. 2,3,4,5-Tetrahydrodipicolinate => N-Succinyl-2-L-amino-6-oxoheptanedioate. Reaction R04365. No gene is listed for this step.
6. N-Succinyl-2-L-amino-6-oxoheptanedioate <=> N-Succinyl-LL-2,6-diaminoheptanedioate. N-Succinyl-LL-2,6-diaminoheptanedioate + 2-Oxoglutarate <=> N-Succinyl-2-L-amino-6-oxoheptanedioate + L-Glutamate (R04475, EC 2.6.1.17). Catalysed by acetylornithine/N-succinyldiaminopimelate aminotransferase: DTO10_18595.
7. N-Succinyl-LL-2,6-diaminoheptanedioate => LL-2,6-Diaminoheptanedioate. N-Succinyl-LL-2,6-diaminoheptanedioate + H2O <=> Succinate + LL-2,6-Diaminoheptanedioate (R02734, EC 3.5.1.18). Catalysed by succinyl-diaminopimelate desuccinylase: DTO10_05510, DTO10_14420, DTO10_21080, DTO10_24865, DTO10_25790.
8. LL-2,6-Diaminoheptanedioate <=> meso-2,6-Diaminoheptanedioate. Reaction R02735 (DTO10_01220), as in step 8 of module M00525.
9. meso-2,6-Diaminoheptanedioate => L-Lysine. Reaction R00451 (lysA), as in step 9 of module M00525.

Further reactions:
* 2-Oxoadipate <=> L-2-Aminoadipate. L-2-Aminoadipate + 2-Oxoglutarate <=> 2-Oxoadipate + L-Glutamate (R01939, EC 2.6.1.39). Catalysed by 2-aminoadipate transaminase: DTO10_25955.
* 2,3,4,5-Tetrahydrodipicolinate <=> LL-2,6-Diaminoheptanedioate. LL-2,6-Diaminoheptanedioate + 2-Oxoglutarate <=> 2,3,4,5-Tetrahydrodipicolinate + L-Glutamate + H2O (R07613, EC 2.6.1.83). Catalysed by LL-diaminopimelate aminotransferase: DTO10_14950, DTO10_25485.
* meso-2,6-Diaminoheptanedioate => UDP-N-acetylmuramoyl-L-alanyl-gamma-D-glutamyl-meso-2,6-diaminopimelate. ATP + UDP-N-acetylmuramoyl-L-alanyl-D-glutamate + meso-2,6-Diaminoheptanedioate <=> ADP + Orthophosphate + UDP-N-acetylmuramoyl-L-alanyl-gamma-D-glutamyl-meso-2,6-diaminopimelate (R02788, EC 6.3.2.13). Catalysed by UDP-N-acetylmuramoyl-L-alanyl-D-glutamate--2,6-diaminopimelate ligase: DTO10_20065.
* UDP-N-acetylmuramoyl-L-alanyl-gamma-D-glutamyl-meso-2,6-diaminopimelate => UDP-N-acetylmuramoyl-L-alanyl-D-glutamyl-6-carboxy-L-lysyl-D-alanyl-D-alanine. ATP + UDP-N-acetylmuramoyl-L-alanyl-gamma-D-glutamyl-meso-2,6-diaminopimelate + D-Alanyl-D-alanine <=> ADP + Orthophosphate + UDP-N-acetylmuramoyl-L-alanyl-D-glutamyl-6-carboxy-L-lysyl-D-alanyl-D-alanine (R04617, EC 6.3.2.10). Catalysed by UDP-N-acetylmuramoyl-tripeptide--D-alanyl-D-alanine ligase: murF (DTO10_13120).
* L-Homoserine <=> L-Aspartate 4-semialdehyde. L-Homoserine + NAD+ <=> L-Aspartate 4-semialdehyde + NADH + H+ (R01773, EC 1.1.1.3). Catalysed by homoserine dehydrogenase: DTO10_09450.
* L-Homoserine <=> L-Aspartate 4-semialdehyde. L-Homoserine + NADP+ <=> L-Aspartate 4-semialdehyde + NADPH + H+ (R01775, EC 1.1.1.3). Catalysed by homoserine dehydrogenase: DTO10_09450.

Other genes on the map:
* DTO10_19560: aminotransferase

Modules complete in this genome:
* Lysine biosynthesis, DAP aminotransferase pathway, aspartate => lysine (M00527)
* Lysine biosynthesis, acetyl-DAP pathway, aspartate => lysine (M00525)
